One subsystem of AGORA2 Fusobacterium ulcerans 12 1B, a genome-scale metabolic model of Fusobacterium ulcerans 12 1B, version 2.01: 11 reactions and 25 genes.

1. S Propane 1 2 diol dehydratase, EC 4.2.1.28
   (S)-propane-1,2-diol => H2O + Propanal  (cytosol)
   Genes: (HMPREF0402_RS03135 or C4N20_RS01500) or (WP_008695972.1 or HMPREF0402_RS03145) or (WP_008695973.1 or HMPREF0402_RS03140)
   MetaNetX MNXR7633

2. 2-Hydroxybutyrate:NAD+ Oxidoreductase, EC 1.1.1.27
   2-Hydroxybutyrate + NAD+ <=> 2-Oxobutanoate + H+ + NADH  (cytosol)
   Genes: HMPREF0402_RS16745 or WP_008699296.1
   Rhea 36374; KEGG R01000; MetaNetX MNXR94796

3. 2-Oxobutanoate formate lyase, EC 2.3.1.54
   2-Oxobutanoate + CoA => Formate + Propanoyl-CoA  (cytosol)
   Genes: HMPREF0402_RS16635
   MetaNetX MNXR3938

4. Propanoyl-CoA:acetyl-CoA C-acyltransferase
   choloyl-CoA(4-) + Propanoyl-CoA <=> 3alpha,7alpha,12alpha-trihydroxy-24-oxo-5beta-cholestan-26-oyl-CoA(4-) + CoA  (cytosol)
   Genes: HMPREF0402_RS13505

5. Phosphate acetyltransferase, EC 2.3.1.8
   phosphate + Propanoyl-CoA => CoA + Propanoyl phosphate  (cytosol)
   Genes: HMPREF0402_RS09990 or pta
   MetaNetX MNXR4501

6. Propionate kinase, EC 2.7.2.1
   ADP + Propanoyl phosphate <=> ATP + Propionate  (cytosol)
   Genes: WP_008697708.1 or HMPREF0402_RS09985
   MetaNetX MNXR4375

7. S 2 Methyl 3 oxopropanoyl CoA pyruvate carboxyltransferase
   (S)-methylmalonyl-CoA(5-) + Pyruvate <=> Oxaloacetate + Propanoyl-CoA  (cytosol)
   Genes: HMPREF0402_RS10490 or WP_008697551.1
   MetaNetX MNXR84576

8. Malonyl CoA pyruvate carboxytransferase
   Malonyl-CoA + Pyruvate <=> Acetyl-CoA + Oxaloacetate  (cytosol)
   Genes: HMPREF0402_RS10490 or WP_008697551.1
   MetaNetX MNXR14578

9. Acetoacetyl Coenzyme A:Acetate Coa-Transferase, EC 6.2.1.16
   Acetoacetate + ATP + CoA => Acetoacetyl-CoA + AMP + Diphosphate  (cytosol)
   Genes: unknown gene and (HMPREF0402_RS03790 or HMPREF0402_RS03795 or HMPREF0402_RS03780)
   Rhea 16120; KEGG R01357; MetaNetX MNXR95136

10. ATP:branched-chain-fatty-acid 1-phosphotransferase
   ATP + H+ + Isobutyrate, 2-Methylpropanoate <=> 2-Methylpropanoyl phosphate + ADP  (cytosol)
   Genes: C4N20_RS14095 or WP_008696624.1

11. 3-Oxopropanoate:NADP+ oxidoreductase (decarboxylating, CoA-acetylating)
   CoA + 3-oxopropanoate + NADP+ <=> H+ + Malonyl-CoA + NADPH  (cytosol)
   Genes: WP_008696623.1 or HMPREF0402_RS00460 or WP_008696884.1 or HMPREF0402_RS06640
   MetaNetX MNXR8994

Subsystem: Propanoate metabolism